Organism: Piscibacillus halophilus. Proteins placed by automatic annotation (unreviewed entries).

Sub-pathway: GMP from XMP (L-Gln route)
Step 1 of 1: GMP synthase (glutamine-hydrolyzing) (EC 6.3.5.2). Genes: guaA (SAMN05216362_1044, A0A1H9BKS3)
  XMP + L-glutamine + ATP + H2O = GMP + L-glutamate + AMP + diphosphate + 2 H(+) [RHEA:11680]

Pathway: GMP biosynthesis (purine metabolism) in Piscibacillus halophilus.
